A KEGG organism pathway
Organism: Acaryochloris sp. 'Moss Beach' (Prokaryotes > Bacteria > Cyanobacteriota > Acaryochloris)
The steps and any description are KEGG's general ones. This genome's genes are matched to them by orthology.

Reactions:
- Dolichyl phosphate D-mannose + [Protein]-L-serine <=> Dolichyl phosphate + G13027 (R07620, EC 2.4.1.109). Catalysed by dolichyl-phosphate-mannose-protein mannosyltransferase: HRE53_18220.

The pathway described above: Other types of O-glycan biosynthesis - Acaryochloris sp. 'Moss Beach'
KEGG pathway acam00514
Class: Metabolism > Glycan biosynthesis and metabolism
